# Protein biosynthesis > organelle machinery > mitochondrial ribosome > small ribosomal subunit proteome > component mtRPS5

Organism: Aquilegia oxysepala
Source: MapMan bin assignment (PLAZA 5.0)

Genes assigned to this bin (1):
- Aqoxy2G03682

Identifier: 17.7.1.2.4
Parent bin: Protein biosynthesis > organelle machinery > mitochondrial ribosome > small ribosomal subunit proteome
